One subsystem of 1858794.9 (emmamglass/ProbioticsAndWomensHealth), a genome-scale metabolic model of Mycobacterium talmoniae: 19 reactions and 30 genes.
The model file names no subsystems; reactions are grouped by the subsystem or pathway that their identifiers have in BiGG, VMH, KEGG or MetaCyc, so a group may be only a fragment of its pathway.
Gene identifiers with a prefix, such as mmae:MMARE11_07520, appear to be sequence matches in KEGG and can belong to other species.

1. 2-Deoxy-D-Ribose-5-Phosphate Acetaldehyde-Lyase (D-Glyceraldehyde-3-Phosphate-Forming), EC 4.1.2.4
   deoxyribose-5-phosphate <-> Glyceraldehyde3-phosphate + Acetaldehyde  (cytosol)
   Genes: mmae:MMARE11_07520

2. Transaldolase, EC 2.2.1.2
   Sedoheptulose7-phosphate + Glyceraldehyde3-phosphate <-> D-Erythrose4-phosphate + D-fructose-6-phosphate  (cytosol)
   Genes: sgs:AVL59_23455 or mmae:MMARE11_21750

3. D-Fructose 6-phosphate:D-glyceraldehyde-3-phosphate glycolaldehyde transferase, EC 2.2.1.1
   D-Xylulose5-phosphate + D-Erythrose4-phosphate <-> Glyceraldehyde3-phosphate + 6-O-phosphonato-beta-D-fructofuranose  (cytosol)
   Genes: rfa:A3L23_04943 or sgs:AVL59_23450 or apv:Apar_0129 or mkn:MKAN_27020

4. Transketolase, EC 2.2.1.1
   D-Xylulose5-phosphate + alpha-D-Ribose 5-phosphate <-> Glyceraldehyde3-phosphate + Sedoheptulose7-phosphate  (cytosol)
   Genes: rfa:A3L23_04943 or sgs:AVL59_23450 or apv:Apar_0129 or mkn:MKAN_27020

5. Phosphoglucomutase, EC 5.4.2.2, 5.4.2.7
   Ribose 1-phosphate <-> alpha-D-Ribose 5-phosphate  (cytosol)
   Genes: salx:SALLE_v1c03860 or mkn:MKAN_22765

6. 6-phosphoglucose dehydrogenase, EC 1.1.1.49
   NADP + beta-D-Glucose 6-phosphate <-> 6-phospho-D-glucono-1-5-lactone + NADPH + H+  (cytosol)
   Genes: mjd:JDM601_2269 or mxe:MYXE_14130 or mxe:MYXE_29250

7. 6-Phosphogluconolactonase, EC 3.1.1.31
   H2O + 6-phospho-D-glucono-1-5-lactone <-> H+ + 6-Phospho-D-gluconate  (cytosol)
   Genes: mter:4434518_02190

8. Phosphogluconate Dehydrogenase (Decarboxylating), EC 1.1.1.351, 1.1.1.44
   6-Phospho-D-gluconate + NADP <-> NADPH + CO2 + D-Ribulose5-phosphate  (cytosol)
   Genes: mkr:MKOR_00050 or mpa:MAP_2670c or snu:SPNA45_01674 or mnv:MNVI_05970 or mnv:MNVI_40870

9. Erythrose-4-Phosphate Epimerase, EC 5.1.3.1
   D-Ribulose5-phosphate <-> D-Xylulose5-phosphate  (cytosol)
   Genes: mmin:MMIN_38910

10. D-Xylulose 5-Phosphate D-Glyceraldehyde-3-Phosphate-Lyase (Adding Phosphate; Acetyl-Phosphate-Forming), EC 4.1.2.22, 4.1.2.9
   Phosphate + D-Xylulose5-phosphate -> H2O + Glyceraldehyde3-phosphate + Acetylphosphate  (cytosol)
   Genes: mnv:MNVI_41030

11. 5-phosphoribose isomerase, EC 5.3.1.6
   ribose-5-phosphate <-> D-Ribulose5-phosphate  (cytosol)
   Genes: mir:OCQ_15320

12. Gluconokinase, EC 2.7.1.12
   GLCN + ATP <-> ADP + H+ + 6-Phospho-D-gluconate  (cytosol)
   Genes: msa:Mycsm_03682

13. ATP:(R)-glycerate 2-phosphotransferase, EC 2.7.1.-, 2.7.1.165, 2.7.1.31
   ATP + Glycerate <-> ADP + H+ + 2-Phospho-D-glycerate  (cytosol)
   Genes: caer:CSV91_07250 or mnv:MNVI_44370

14. Ribokinase, EC 2.7.1.15
   ATP + D-Ribose <-> ADP + H+ + ribose-5-phosphate  (cytosol)
   Genes: mrh:MycrhN_4226 or mxe:MYXE_18300

15. 5-phosphoribose pyrophosphorylase, EC 2.7.6.1
   ATP + ribose-5-phosphate <-> AMP + H+ + PRPP  (cytosol)
   Genes: mkr:MKOR_39750

16. Deoxyribokinase, EC 2.7.1.15
   ADP + H+ + deoxyribose-5-phosphate <-> Thyminose + ATP  (cytosol)
   Genes: mrh:MycrhN_4226 or mxe:MYXE_18300

17. beta-D-Glucose:NADP+ 1-oxoreductase, EC 1.1.1.119, 1.1.1.47
   NADP + beta-D-Glucose <-> NADPH + H+ + Gluconolactone  (cytosol)
   Genes: boj:CBF45_02215

18. D-Glucono-1,5-lactone lactonohydrolase, EC 3.1.1.17
   Gluconolactone + H2O <-> GLCN + H+  (cytosol)
   Genes: mass:CR152_09365 or azl:AZL_a09340

19. beta-D-Glucose:NAD+ 1-oxoreductase, EC 1.1.1.118, 1.1.1.47
   NAD + beta-D-Glucose <-> NADH + H+ + Gluconolactone  (cytosol)
   Genes: boj:CBF45_02215

Genes: mmae:MMARE11_07520, salx:SALLE_v1c03860, mkn:MKAN_22765, sgs:AVL59_23455, mmae:MMARE11_21750, mkr:MKOR_00050, mpa:MAP_2670c, snu:SPNA45_01674, mnv:MNVI_05970, mnv:MNVI_40870, msa:Mycsm_03682, mmin:MMIN_38910, rfa:A3L23_04943, sgs:AVL59_23450, apv:Apar_0129, mkn:MKAN_27020, mjd:JDM601_2269, mxe:MYXE_14130, mxe:MYXE_29250, mass:CR152_09365, azl:AZL_a09340, caer:CSV91_07250, mnv:MNVI_44370, mir:OCQ_15320, mkr:MKOR_39750, mter:4434518_02190, mnv:MNVI_41030, mrh:MycrhN_4226, mxe:MYXE_18300, boj:CBF45_02215

Subsystem: Pentose phosphate pathway